S-adenosyl-L-methionine biosynthesis in Ciona savignyi

Class: Amino-acid biosynthesis. Proteins placed by automatic annotation (unreviewed entries).

Sub-pathway: S-adenosyl-L-methionine from L-methionine
Step 1 of 1: methionine adenosyltransferase (EC 2.5.1.6). Genes: ENSCSAVG00000000240.1 (H2Y517)
  L-methionine + ATP + H2O = S-adenosyl-L-methionine + phosphate + diphosphate [RHEA:21080]
